A KEGG organism pathway
Organism: Pseudomonas asgharzadehiana (Prokaryotes > Bacteria > other Gammaproteobacteria > Pseudomonas)
Projected from a reference pathway through KEGG orthologs, so not all of it need apply to this organism.

Interactions and regulation (reference wiring, genes placed by orthology):
  Sulfate/Thiosulfate is linked to the complex of KSS96_01800 [cysA] + cysW + cysT + KSS96_09325 [cysP] (relation type not given).
  Orthophosphate is linked to the complex of pstB + pstA + KSS96_00440 [pstC] + KSS96_18105 [pstS]/KSS96_00445 [pstS] (relation type not given).
  L-Lysine/L-Arginine/L-Ornithine is linked to the complex of KSS96_05570 [argT] + KSS96_18635 [hisQ]/KSS96_07365 [hisQ]/KSS96_14610 [hisQ] + KSS96_18640 [hisM]/KSS96_07360 [hisM]/KSS96_14615 [hisM] + KSS96_18645 [hisP]/KSS96_07350 [hisP]/KSS96_14620 [hisP] (relation type not given).
  L-Histidine is linked to the complex of KSS96_18645 [hisP]/KSS96_07350 [hisP]/KSS96_14620 [hisP] + KSS96_18635 [hisQ]/KSS96_07365 [hisQ]/KSS96_14610 [hisQ] + KSS96_18640 [hisM]/KSS96_07360 [hisM]/KSS96_14615 [hisM] + KSS96_18630 [hisJ]/KSS96_07370 [hisJ]/KSS96_14605 [hisJ] (relation type not given).
  Lipopolysaccharide is linked to the complex of KSS96_19690 [wzt]/KSS96_11465 [wzt] + KSS96_19685 [wzm]/KSS96_11460 [wzm] (relation type not given).
  Taurine is linked to the complex of tauB + tauC + tauA (relation type not given).
  Alkanesulfonate is linked to the complex of ssuB/KSS96_01500 [ssuB] + ssuC/KSS96_01505 [ssuC] + KSS96_17265 [ssuA] group (KSS96_17265 [ssuA], KSS96_27375 [ssuA], KSS96_01495 [ssuA], KSS96_12965 [ssuA], KSS96_15030 [ssuA]) (relation type not given).
  L-Glutamate/L-Aspartate is linked to the complex of KSS96_06345 [gltL] + KSS96_06355 [gltJ] + KSS96_06350 [gltK] + KSS96_06360 [gltI] (relation type not given).
  Fe3+ is linked to the complex of KSS96_27170 [afuC]/KSS96_06390 [afuC] + KSS96_27165 [afuB]/KSS96_27455 [afuB]/KSS96_03580 [afuB] + KSS96_27160 [afuA]/KSS96_27460 [afuA]/KSS96_03585 [afuA] (relation type not given).
  Molybdate is linked to the complex of modC + modB + modA (relation type not given).
  L-Cystine is linked to the complex of yecC + tcyL + tcyJ/KSS96_27270 [tcyA] (relation type not given).
  L-Amino acid is linked to the complex of KSS96_05755 [aapP] + KSS96_05750 [aapM] + KSS96_05745 [aapQ] + KSS96_23715 [aapJ]/KSS96_05740 [aapJ] (relation type not given).
  Lipoprotein is linked to the complex of lolD + KSS96_08485 [lolC_E_F]/KSS96_08495 [lolC_E_F] (relation type not given).
  Putrescine is linked to the complex of KSS96_27305 [potI] + potA + KSS96_27320 [potF] group (KSS96_27320 [potF], KSS96_27325 [potF], KSS96_11365 [potF], KSS96_11790 [potF], KSS96_14810 [potF]) + KSS96_27310 [potH] (relation type not given).
  L-Arginine/L-Ornithine is linked to the complex of KSS96_22065 [aotP] + KSS96_22080 [aotQ] + KSS96_22075 [aotM] + KSS96_22085 [aotJ] (relation type not given).
  Lipopolysaccharide is linked to the complex of lptB + lptG + lptF (relation type not given).
  Heme is linked to the complex of ccmA + ccmB + KSS96_09275 [ccmC] (relation type not given).
  Maltose/Maltodextrin is linked to ugpC (relation type not given).
  Betaine/Choline/L-Proline is linked to the complex of choV/KSS96_02745 [proV] + choW/KSS96_02740 [proW] + choX group (choX, KSS96_26500 [proX], KSS96_26535 [proX], KSS96_02735 [proX], KSS96_09405 [proX], KSS96_13100 [proX]) (relation type not given).
  Betaine/Choline/L-Proline is linked to the complex of KSS96_04890 [opuA] + KSS96_04895 [opuBD]/KSS96_04905 [opuBD] + KSS96_04900 [opuC] (relation type not given).
  Galactose oligosaccharide/Cyclomaltodextrin/Maltodextrin is linked to ugpC (relation type not given).
  L-Lysine/L-Arginine/L-Ornithine is linked to the complex of KSS96_02500 [putative lysine/arginine/ornithine/histidine/octopine transport system permease protein] + KSS96_02510 [putative lysine/arginine/ornithine/histidine/octopine transport system ATP-binding protein] + KSS96_02495 [putative lysine/arginine/ornithine/histidine/octopine transport system permease protein] + KSS96_02505 [putative lysine/arginine/ornithine/histidine/octopine transport system substrate-binding protein] (relation type not given).
  L-Valine/L-Leucine/L-Isoleucine is linked to the complex of KSS96_17955 [livF] group (KSS96_17955 [livF], KSS96_18720 [livF], KSS96_03720 [livF], KSS96_07520 [livF]) + livG group (livG, KSS96_17975 [livG], KSS96_18715 [livG], KSS96_03715 [livG], KSS96_13870 [livG]) + livM group (livM, KSS96_17965 [livM], KSS96_18710 [livM], KSS96_07530 [livM], KSS96_13860 [livM]) + livH group (livH, KSS96_17970 [livH], KSS96_18705 [livH], KSS96_03705 [livH], KSS96_13865 [livH]) + KSS96_17960 [livK] group (KSS96_17960 [livK], KSS96_18700 [livK], KSS96_03700 [livK], KSS96_07540 [livK], KSS96_13855 [livK]) (relation type not given).
  Melibiose/Raffinose/Isomaltotriose is linked to ugpC (relation type not given).
  Mannitol/D-Sorbitol is linked to the complex of ugpC + KSS96_15990 [smoG] + KSS96_15985 [smoF] + KSS96_12815 [smoE]/KSS96_15980 [smoE] (relation type not given).
  D-Methionine is linked to the complex of KSS96_01220 [metN]/KSS96_01930 [metN]/KSS96_13975 [metN] + KSS96_01215 [metI]/KSS96_01925 [metI]/KSS96_13980 [metI] + KSS96_01210 [metQ] group (KSS96_01210 [metQ], KSS96_01880 [metQ], KSS96_01935 [metQ], KSS96_13970 [metQ]) (relation type not given).
  Urea is linked to the complex of urtE + urtD + urtC + urtB + urtA (relation type not given).
  Sucrose/Maltose/alpha,alpha-Trehalose is linked to ugpC (relation type not given).
  Dipeptide/Heme/5-Aminolevulinate is linked to the complex of KSS96_04915 [dppF] + KSS96_04920 [dppD] + KSS96_04925 [dppC] + KSS96_04930 [dppB] + KSS96_00100 [dppA] group (KSS96_00100 [dppA], KSS96_04935 [dppA], KSS96_04945 [dppA], KSS96_04950 [dppA], KSS96_04955 [dppA]) (relation type not given).
  alpha,alpha-Trehalose/Maltose is linked to ugpC (relation type not given).
  Cellobiose is linked to ugpC (relation type not given).
  alpha-1,5-L-Arabinobiose/alpha-1,5-L-Arabinotriose/alpha-1,5-L-Arabinotetraose is linked to ugpC (relation type not given).
  Chitobiose is linked to ugpC (relation type not given).
  Phospholipid is linked to the complex of KSS96_01345 [mlaF]/KSS96_05250 [mlaF] + mlaE/KSS96_01350 [mlaE] + KSS96_05265 [mlaC] + mlaD/KSS96_01340 [mlaD] + KSS96_05270 [mlaB] (relation type not given).
  Vitamin B12 is linked to KSS96_25470 [btuF] (relation type not given).
  D-Glucose/D-Mannose is linked to the complex of ugpC + KSS96_22445 [gtsC] + KSS96_22450 [gtsB] + KSS96_22455 [gtsA] (relation type not given).
  Zinc cation is linked to the complex of znuC/KSS96_09980 [znuC] + znuB/KSS96_09975 [znuB] + KSS96_01250 [znuA]/KSS96_09985 [znuA] (relation type not given).
  L-Arabinose is linked to the complex of araG + araH + KSS96_21665 [araF]/KSS96_12415 [araF] (relation type not given).
  D-Xylose is linked to the complex of xylG + KSS96_12295 [xylH] + xylF (relation type not given).
  AI-2/D-Ribose/D-Xylose is linked to the complex of KSS96_17295 [rbsA] group (KSS96_17295 [rbsA], KSS96_18770 [rbsA], KSS96_19130 [rbsA], KSS96_14975 [rbsA]) + KSS96_17285 [rbsC] group (KSS96_17285 [rbsC], KSS96_18765 [rbsC], KSS96_19125 [rbsC], KSS96_14980 [rbsC]) + KSS96_17290 [rbsB] group (KSS96_17290 [rbsB], KSS96_18775 [rbsB], KSS96_19135 [rbsB], KSS96_11425 [rbsB], KSS96_14985 [rbsB]) (relation type not given).
  Xylitol is linked to the complex of KSS96_13230 [xltA] + KSS96_13225 [xltB] + KSS96_13220 [xltC] (relation type not given).
  myo-Inositol is linked to the complex of KSS96_13060 [inositol transport system ATP-binding protein] + KSS96_13065 [inositol transport system permease protein] + KSS96_12445 [inositol transport system substrate-binding protein]/KSS96_13055 [inositol transport system substrate-binding protein] (relation type not given).
  Glycerol is linked to the complex of KSS96_17425 [glpS] + KSS96_17410 [glpQ] + KSS96_17415 [glpP] + KSS96_17400 [glpV] + KSS96_17420 [glpT] (relation type not given).

Genes:
  KSS96_09325: sulfate ABC transporter substrate-binding protein [K02048]
  KSS96_01785: sulfate ABC transporter substrate-binding protein [K23163]
  cysT (KSS96_01790): sulfate ABC transporter permease subunit CysT [K02046]
  cysW (KSS96_01795): sulfate ABC transporter permease subunit CysW [K02047]
  KSS96_01800: sulfate ABC transporter ATP-binding protein [K02045; EC 7.3.2.3]
  tauA (KSS96_02010): taurine ABC transporter substrate-binding protein [K15551]
  tauC (KSS96_02000): taurine ABC transporter permease TauC [K15552]
  tauB (KSS96_02005): taurine ABC transporter ATP-binding subunit [K10831; EC 7.6.2.7]
  KSS96_17265: aliphatic sulfonate ABC transporter substrate-binding protein [K15553]
  KSS96_27375: sulfonate ABC transporter substrate-binding protein [K15553]
  KSS96_01495: ABC transporter substrate-binding protein [K15553]
  KSS96_12965: ABC transporter substrate-binding protein [K15553]
  KSS96_15030: ABC transporter substrate-binding protein [K15553]
  ssuC (KSS96_27365): aliphatic sulfonate ABC transporter permease SsuC [K15554]
  KSS96_01505: ABC transporter permease [K15554]
  ssuB (KSS96_27360): aliphatic sulfonates ABC transporter ATP-binding protein [K15555; EC 7.6.2.14]
  KSS96_01500: ABC transporter ATP-binding protein [K15555; EC 7.6.2.14]
  modA (KSS96_15440): molybdate ABC transporter substrate-binding protein [K02020]
  modB (KSS96_15445): molybdate ABC transporter permease subunit [K02018]
  modC (KSS96_15450): molybdenum ABC transporter ATP-binding protein [K02017; EC 7.3.2.5]
  KSS96_27160: putative 2-aminoethylphosphonate ABC transporter substrate-binding protein [K02012]
  KSS96_27460: extracellular solute-binding protein [K02012]
  KSS96_03585: extracellular solute-binding protein [K02012]
  KSS96_27165: putative 2-aminoethylphosphonate ABC transporter permease subunit [K02011]
  KSS96_27455: iron ABC transporter permease [K02011]
  KSS96_03580: iron ABC transporter permease [K02011]
  KSS96_27170: putative 2-aminoethylphosphonate ABC transporter ATP-binding protein [K02010; EC 7.2.2.7]
  KSS96_06390: ABC transporter ATP-binding protein [K02010; EC 7.2.2.7]
  KSS96_27320: polyamine ABC transporter substrate-binding protein [K11073]
  KSS96_27325: polyamine ABC transporter substrate-binding protein [K11073]
  KSS96_11365: polyamine ABC transporter substrate-binding protein [K11073]
  KSS96_11790: polyamine ABC transporter substrate-binding protein [K11073]
  KSS96_14810: polyamine ABC transporter substrate-binding protein [K11073]
  KSS96_27305: ABC transporter permease subunit [K11074]
  KSS96_27310: ABC transporter permease subunit [K11075]
  potA (KSS96_27315): polyamine ABC transporter ATP-binding protein [K11076; EC 7.6.2.16]
  KSS96_26500: choline ABC transporter substrate-binding protein [K02002]
  KSS96_26535: choline ABC transporter substrate-binding protein [K02002]
  choX (KSS96_01010): choline ABC transporter substrate-binding protein [K02002]
  KSS96_02735: ABC transporter substrate-binding protein [K02002]
  KSS96_09405: glycine betaine ABC transporter substrate-binding protein [K02002]
  KSS96_13100: ABC transporter substrate-binding protein [K02002]
  choW (KSS96_26540): choline ABC transporter permease subunit [K02001]
  KSS96_02740: proline/glycine betaine ABC transporter permease [K02001]
  choV (KSS96_26545): choline ABC transporter ATP-binding protein [K02000; EC 7.6.2.9]
  KSS96_02745: glycine betaine/L-proline ABC transporter ATP-binding protein [K02000; EC 7.6.2.9]
  KSS96_04900: glycine betaine ABC transporter substrate-binding protein [K05845]
  KSS96_04895: ABC transporter permease [K05846]
  KSS96_04905: ABC transporter permease [K05846]
  KSS96_04890: ABC transporter ATP-binding protein [K05847; EC 7.6.2.9]
  ugpC (KSS96_15995): sn-glycerol-3-phosphate ABC transporter ATP-binding protein UgpC [K10111; EC 7.5.2.-]
  ugpC (KSS96_22440): sn-glycerol-3-phosphate ABC transporter ATP-binding protein UgpC [K10112; EC 7.5.2.-]
  KSS96_12815: sugar ABC transporter substrate-binding protein [K10227]
  KSS96_15980: sugar ABC transporter substrate-binding protein [K10227]
  KSS96_15985: sugar ABC transporter permease [K10228]
  KSS96_15990: carbohydrate ABC transporter permease [K10229]
  KSS96_05265: ABC transporter substrate-binding protein [K07323]
  KSS96_01340: MCE family protein [K02067]
  mlaD (KSS96_05260): outer membrane lipid asymmetry maintenance protein MlaD [K02067]
  KSS96_01350: ABC transporter permease [K02066]
  mlaE (KSS96_05255): lipid asymmetry maintenance ABC transporter permease subunit MlaE [K02066]
  KSS96_05270: STAS domain-containing protein [K07122]
  KSS96_01345: ATP-binding cassette domain-containing protein [K02065]
  KSS96_05250: ATP-binding cassette domain-containing protein [K02065]
  KSS96_22455: ABC transporter substrate-binding protein [K17315]
  KSS96_22450: sugar ABC transporter permease [K17316]
  KSS96_22445: carbohydrate ABC transporter permease [K17317]
  KSS96_17290: sugar ABC transporter substrate-binding protein [K10439]
  KSS96_18775: substrate-binding domain-containing protein [K10439]
  KSS96_19135: sugar ABC transporter substrate-binding protein [K10439]
  KSS96_11425: ABC transporter substrate-binding protein [K10439]
  KSS96_14985: ABC transporter substrate-binding protein [K10439]
  KSS96_17285: ABC transporter permease [K10440]
  KSS96_18765: ribose ABC transporter permease [K10440]
  KSS96_19125: ABC transporter permease [K10440]
  KSS96_14980: ribose ABC transporter permease [K10440]
  KSS96_17295: sugar ABC transporter ATP-binding protein [K10441; EC 7.5.2.7]
  KSS96_18770: sugar ABC transporter ATP-binding protein [K10441; EC 7.5.2.7]
  KSS96_19130: sugar ABC transporter ATP-binding protein [K10441; EC 7.5.2.7]
  KSS96_14975: sugar ABC transporter ATP-binding protein [K10441; EC 7.5.2.7]
  rbsD (KSS96_19110): D-ribose pyranase [K06726; EC 5.4.99.62]
  KSS96_21665: substrate-binding domain-containing protein [K10537]
  KSS96_12415: substrate-binding domain-containing protein [K10537]
  araH (KSS96_21655): L-arabinose ABC transporter permease AraH [K10538]
  araH (KSS96_12425): L-arabinose ABC transporter permease AraH [K10538]
  araG (KSS96_21660): L-arabinose ABC transporter ATP-binding protein AraG [K10539; EC 7.5.2.12]
  araG (KSS96_12420): L-arabinose ABC transporter ATP-binding protein AraG [K10539; EC 7.5.2.12]
  xylF (KSS96_12305): D-xylose ABC transporter substrate-binding protein [K10543]
  KSS96_12295: sugar ABC transporter permease [K10544]
  xylG (KSS96_12300): D-xylose ABC transporter ATP-binding protein [K10545; EC 7.5.2.10]
  KSS96_13220: substrate-binding domain-containing protein [K17205]
  KSS96_13225: ABC transporter permease [K17206]
  KSS96_13230: sugar ABC transporter ATP-binding protein [K17207]
  KSS96_12445: sugar ABC transporter substrate-binding protein [K17213]
  KSS96_13055: sugar ABC transporter substrate-binding protein [K17213]
  KSS96_13065: ABC transporter permease [K17214]
  KSS96_13060: sugar ABC transporter ATP-binding protein [K17215]
  KSS96_17400: ABC transporter substrate-binding protein [K17321]
  KSS96_17415: sugar ABC transporter permease [K17322]
  KSS96_17410: carbohydrate ABC transporter permease [K17323]
  KSS96_17425: ABC transporter ATP-binding protein [K17324]
  KSS96_17420: ABC transporter ATP-binding protein [K17325]
  KSS96_18105: phosphate ABC transporter substrate-binding/OmpA family protein [K02040]
  KSS96_00445: phosphate ABC transporter substrate-binding protein PstS [K02040]
  KSS96_00440: ABC transporter permease subunit [K02037]
  pstA (KSS96_00435): phosphate ABC transporter permease PstA [K02038]
  pstB (KSS96_00430): phosphate ABC transporter ATP-binding protein PstB [K02036; EC 7.3.2.1]
  KSS96_05570: transporter substrate-binding domain-containing protein [K10013]
  KSS96_18640: ABC transporter permease [K10015]
  KSS96_07360: ABC transporter permease [K10015]
  KSS96_14615: ABC transporter permease [K10015]
  KSS96_18635: ABC transporter permease [K10016]
  KSS96_07365: ABC transporter permease [K10016]
  KSS96_14610: ABC transporter permease [K10016]
  KSS96_18645: ATP-binding cassette domain-containing protein [K10017; EC 7.4.2.1]
  KSS96_07350: ATP-binding cassette domain-containing protein [K10017; EC 7.4.2.1]
  KSS96_14620: ATP-binding cassette domain-containing protein [K10017; EC 7.4.2.1]
  KSS96_18630: ABC transporter substrate-binding protein [K10014]
  KSS96_07370: transporter substrate-binding domain-containing protein [K10014]
  KSS96_14605: transporter substrate-binding domain-containing protein [K10014]
  KSS96_06360: glutamate/aspartate ABC transporter substrate-binding protein [K10001]
  KSS96_06350: ABC transporter permease subunit [K10002]
  KSS96_06355: amino acid ABC transporter permease [K10003]
  KSS96_06345: amino acid ABC transporter ATP-binding protein [K10004; EC 7.4.2.1]
  KSS96_23715: amino acid ABC transporter substrate-binding protein [K09969]
  KSS96_05740: amino acid ABC transporter substrate-binding protein [K09969]
  KSS96_05745: amino acid ABC transporter permease [K09970]
  KSS96_05750: amino acid ABC transporter permease [K09971]
  KSS96_05755: amino acid ABC transporter ATP-binding protein [K09972; EC 7.4.2.1]
  KSS96_27270: transporter substrate-binding domain-containing protein [K02424]
  tcyJ (KSS96_01970): cystine ABC transporter substrate-binding protein [K02424]
  tcyL (KSS96_01965): cystine ABC transporter permease [K10009]
  yecC (KSS96_01960): L-cystine ABC transporter ATP-binding protein YecC [K10010; EC 7.4.2.1]
  KSS96_22085: ABC transporter substrate-binding protein [K10022]
  KSS96_22075: ABC transporter permease [K10023]
  KSS96_22080: ABC transporter permease [K10024]
  KSS96_22065: ATP-binding cassette domain-containing protein [K10025; EC 7.4.2.1]
  KSS96_02505: ABC transporter substrate-binding protein [K23055]
  KSS96_02500: ABC transporter permease [K23056]
  KSS96_02495: ABC transporter permease [K23057]
  KSS96_02510: ABC transporter ATP-binding protein [K23058; EC 7.4.2.1]
  KSS96_17960: ABC transporter substrate-binding protein [K01999]
  KSS96_18700: ABC transporter substrate-binding protein [K01999]
  KSS96_03700: branched-chain amino acid ABC transporter substrate-binding protein [K01999]
  KSS96_07540: branched-chain amino acid ABC transporter substrate-binding protein [K01999]
  KSS96_13855: ABC transporter substrate-binding protein [K01999]
  KSS96_17970: branched-chain amino acid ABC transporter permease [K01997]
  KSS96_18705: branched-chain amino acid ABC transporter permease [K01997]
  KSS96_03705: branched-chain amino acid ABC transporter permease [K01997]
  livH (KSS96_07535): high-affinity branched-chain amino acid ABC transporter permease LivH [K01997]
  KSS96_13865: branched-chain amino acid ABC transporter permease [K01997]
  KSS96_17965: branched-chain amino acid ABC transporter permease [K01998]
  KSS96_18710: branched-chain amino acid ABC transporter permease [K01998]
  livM (KSS96_03710): high-affinity branched-chain amino acid ABC transporter permease LivM [K01998]
  KSS96_07530: high-affinity branched-chain amino acid ABC transporter permease LivM [K01998]
  KSS96_13860: branched-chain amino acid ABC transporter permease [K01998]
  KSS96_17975: ABC transporter ATP-binding protein [K01995]
  KSS96_18715: ABC transporter ATP-binding protein [K01995]
  KSS96_03715: ATP-binding cassette domain-containing protein [K01995]
  livG (KSS96_07525): high-affinity branched-chain amino acid ABC transporter ATP-binding protein LivG [K01995]
  KSS96_13870: ABC transporter ATP-binding protein [K01995]
  KSS96_17955: ABC transporter ATP-binding protein [K01996]
  KSS96_18720: ABC transporter ATP-binding protein [K01996]
  KSS96_03720: ABC transporter ATP-binding protein [K01996]
  KSS96_07520: ABC transporter ATP-binding protein [K01996]
  KSS96_01210: MetQ/NlpA family ABC transporter substrate-binding protein [K02073]
  KSS96_01880: MetQ/NlpA family ABC transporter substrate-binding protein [K02073]
  KSS96_01935: MetQ/NlpA family ABC transporter substrate-binding protein [K02073]
  KSS96_13970: MetQ/NlpA family ABC transporter substrate-binding protein [K02073]
  KSS96_01215: ABC transporter permease [K02072]
  KSS96_01925: ABC transporter permease [K02072]
  KSS96_13980: ABC transporter permease [K02072]
  KSS96_01220: methionine ABC transporter ATP-binding protein [K02071]
  KSS96_01930: ATP-binding cassette domain-containing protein [K02071]
  KSS96_13975: ATP-binding cassette domain-containing protein [K02071]
  urtA (KSS96_03860): urea ABC transporter substrate-binding protein [K11959]
  urtB (KSS96_03855): urea ABC transporter permease subunit UrtB [K11960]
  urtC (KSS96_03850): urea ABC transporter permease subunit UrtC [K11961]
  urtD (KSS96_03845): urea ABC transporter ATP-binding protein UrtD [K11962]
  urtE (KSS96_03840): urea ABC transporter ATP-binding subunit UrtE [K11963]
  KSS96_00100: ABC transporter substrate-binding protein [K12368]
  KSS96_04935: ABC transporter substrate-binding protein [K12368]
  KSS96_04945: ABC transporter substrate-binding protein [K12368]
  KSS96_04950: ABC transporter substrate-binding protein [K12368]
  KSS96_04955: ABC transporter substrate-binding protein [K12368]
  KSS96_04930: ABC transporter permease subunit [K12369]
  KSS96_04925: ABC transporter permease subunit [K12370]
  KSS96_04920: ABC transporter ATP-binding protein [K12371]
  KSS96_04915: ABC transporter ATP-binding protein [K12372]
  KSS96_13335: extracellular solute-binding protein [K13893]
  KSS96_16450: extracellular solute-binding protein [K13893]
  KSS96_16455: extracellular solute-binding protein [K13893]
  KSS96_13330: microcin C ABC transporter permease YejB [K13894]
  KSS96_16460: microcin C ABC transporter permease YejB [K13894]
  KSS96_13325: ABC transporter permease [K13895]
  KSS96_16465: ABC transporter permease [K13895]
  KSS96_13320: ABC transporter ATP-binding protein [K13896]
  KSS96_16470: ABC transporter ATP-binding protein [K13896]
  KSS96_25470: cobalamin-binding protein [K06858]
  KSS96_01250: zinc ABC transporter substrate-binding protein [K09815]
  KSS96_09985: metal ABC transporter substrate-binding protein [K09815]
  znuB (KSS96_01235): zinc ABC transporter permease subunit ZnuB [K09816]
  KSS96_09975: metal ABC transporter permease [K09816]
  znuC (KSS96_01240): zinc ABC transporter ATP-binding protein ZnuC [K09817; EC 7.2.2.20]
  KSS96_09980: metal ABC transporter ATP-binding protein [K09817; EC 7.2.2.20]
  KSS96_19685: ABC transporter permease [K09690]
  KSS96_11460: ABC transporter permease [K09690]
  KSS96_19690: ABC transporter ATP-binding protein [K09691; EC 7.5.2.14]
  KSS96_11465: ABC transporter ATP-binding protein [K09691; EC 7.5.2.14]
  KSS96_08485: lipoprotein-releasing ABC transporter permease subunit [K09808]
  KSS96_08495: lipoprotein-releasing ABC transporter permease subunit [K09808]
  lolD (KSS96_08490): lipoprotein-releasing ABC transporter ATP-binding protein LolD [K09810; EC 7.6.2.-]
  ccmD (KSS96_09280): heme exporter protein CcmD [K02196]
  KSS96_09275: heme ABC transporter permease [K02195]
  ccmB (KSS96_09270): heme exporter protein CcmB [K02194]
  ccmA (KSS96_09265): cytochrome c biogenesis heme-transporting ATPase CcmA [K02193; EC 7.6.2.5]
  lptF (KSS96_05965): LPS export ABC transporter permease LptF [K07091]
  lptG (KSS96_05970): LPS export ABC transporter permease LptG [K11720]
  lptB (KSS96_05225): LPS export ABC transporter ATP-binding protein [K06861; EC 7.5.2.5]
  ftsX (KSS96_27030): permease-like cell division protein FtsX [K09811]
  ftsE (KSS96_27035): cell division ATP-binding protein FtsE [K09812]
  msbA (KSS96_03350): lipid A export permease/ATP-binding protein MsbA [K11085; EC 7.5.2.6]
  KSS96_20990: ABC transporter ATP-binding protein/permease [K18893]
  KSS96_02455: type I secretion system permease/ATPase [K12541]
  KSS96_14840: type I secretion system permease/ATPase [K12536]
  KSS96_18680: MacB family efflux pump subunit [K05685; EC 7.6.2.-]
  KSS96_12895: cyclic peptide export ABC transporter [K06160]
  KSS96_04980: ABC transporter ATP-binding protein/permease [K02471]

The pathway described above: ABC transporters - Pseudomonas asgharzadehiana
KEGG pathway pasg02010
Class: Environmental Information Processing > Membrane transport

The ATP-binding cassette (ABC) transporters form one of the largest known protein families, and are widespread in bacteria, archaea, and eukaryotes. They couple ATP hydrolysis to active transport of a wide variety of substrates such as ions, sugars, lipids, sterols, peptides, proteins, and drugs. The structure of a prokaryotic ABC transporter usually consists of three components; typically two integral membrane proteins each having six transmembrane segments, two peripheral proteins that bind and hydrolyze ATP, and a periplasmic (or lipoprotein) substrate-binding protein. Many of the genes for the three components form operons as in fact observed in many bacterial and archaeal genomes. On the other hand, in a typical eukaryotic ABC transporter, the membrane spanning protein and the ATP-binding protein are fused, forming a multi-domain protein with the membrane-spanning domain (MSD) and the nucleotide-binding domain (NBD).
